AGORA2 Corynebacterium efficiens YS 314: Pyrimidine catabolism
Organism: Corynebacterium efficiens YS 314
9 reactions and 5 genes.

1. Cytosine Deaminase, EC 3.5.4.1
   cytosine + H2O + H+ => Ammonium + uracil  (cytosol)
   Genes: CE_RS14045
   Rhea 20608; KEGG R00974; MetaNetX MNXR96927

2. DUTP Diphosphatase, EC 3.6.1.-, 3.6.1.23, 3.6.1.9
   dUTP + H2O => dUMP + H+ + Diphosphate  (cytosol)
   Genes: CE_RS08985
   Rhea 10251; KEGG R02100; MetaNetX MNXR97822

3. 5-Nucleotidase (dUMP), EC 3.1.3.5, 3.1.3.89
   dUMP + H2O => Deoxyuridine + phosphate  (cytosol)
   Genes: CE_RS12315 or CE_RS01935
   Rhea 29358; KEGG R02102; MetaNetX MNXR102028

4. 5-Methylcytosine aminohydrolase, EC 3.5.4.1
   5-Methylcytosine + H2O + H+ => Ammonium + Thymine  (cytosol)
   Genes: CE_RS14045
   MetaNetX MNXR83288

5. 5-Nucleotidase (dCMP), EC 3.1.3.5, 3.1.3.89
   dCMP + H2O => Deoxycytidine + phosphate  (cytosol)
   Genes: CE_RS12315 or CE_RS01935
   Rhea 29366; KEGG R01664; MetaNetX MNXR102033

6. 5-Nucleotidase (CMP), EC 3.1.3.5, 3.1.3.91
   CMP + H2O => Cytidine + phosphate  (cytosol)
   Genes: CE_RS01935 or CE_RS12315
   Rhea 29370; KEGG R00511; MetaNetX MNXR102034

7. 5-Nucleotidase (dTMP), EC 3.1.3.35, 3.1.3.5, 3.1.3.89
   dTMP + H2O => phosphate + Thymidine  (cytosol)
   Genes: CE_RS01935 or CE_RS12315
   Rhea 11083; KEGG R01569; MetaNetX MNXR102035

8. P1,P4-Bis(5-nucleosyl)-tetraphosphate nucleotidohydrolase, EC 3.6.1.17
   H2O + P1,P4-Bis(5-uridyl) tetraphosphate; UppppU <=> 2 H+ + UMP + UTP  (cytosol)
   Genes: CE_RS14670
   MetaNetX MNXR73713

9. 5-Nucleotidase (UMP), EC 3.1.3.5
   H2O + UMP => phosphate + Uridine  (cytosol)
   Genes: CE_RS01935 or CE_RS12315
   Rhea 29362; KEGG R00963; MetaNetX MNXR102032